MapMan bin: Solute transport > primary active transport > V-type ATPase complex > membrane V0 subcomplex
Species: Triticum aestivum
Database: MapMan bin assignment (PLAZA 5.0)
Identifier: 24.1.1.1
Parent bin: Solute transport > primary active transport > V-type ATPase complex
Child terms with annotated genes: Solute transport > primary active transport > V-type ATPase complex > membrane V0 subcomplex > subunit a (9); Solute transport > primary active transport > V-type ATPase complex > membrane V0 subcomplex > subunit c (11); Solute transport > primary active transport > V-type ATPase complex > membrane V0 subcomplex > subunit d (3); Solute transport > primary active transport > V-type ATPase complex > membrane V0 subcomplex > subunit e (2)

Solute transport > primary active transport > V-type ATPase complex > membrane V0 subcomplex > subunit a (9):
- LOC123186257 (V-type proton ATPase subunit a3)
- LOC123071314 (V-type proton ATPase subunit a1)
- LOC123092751 (V-type proton ATPase subunit a3)
- LOC123050235 (V-type proton ATPase subunit a3)
- LOC123062504 (V-type proton ATPase subunit a1)
- LOC123098046 (V-type proton ATPase subunit a3)
- LOC123079654 (V-type proton ATPase subunit a1)
- LOC123085291 (V-type proton ATPase subunit a3)
- LOC123046968 (V-type proton ATPase subunit a3)

Solute transport > primary active transport > V-type ATPase complex > membrane V0 subcomplex > subunit c (11):
- LOC100146091 (V-type proton ATPase 16 kDa proteolipid subunit)
- LOC123061449 (V-type proton ATPase subunit c''2)
- LOC123070097 (V-type proton ATPase subunit c''2)
- LOC123078541 (V-type proton ATPase subunit c''2)
- LOC123086582 (V-type proton ATPase 16 kDa proteolipid subunit)
- LOC123096403 (V-type proton ATPase 16 kDa proteolipid subunit)
- LOC123111034 (V-type proton ATPase 16 kDa proteolipid subunit)
- LOC123120084 (V-type proton ATPase 16 kDa proteolipid subunit)
- LOC123179869 (V-type proton ATPase 16 kDa proteolipid subunit)
- LOC123185681 (V-type proton ATPase 16 kDa proteolipid subunit)
- TraesCS5A03G0324800

Solute transport > primary active transport > V-type ATPase complex > membrane V0 subcomplex > subunit d (3):
LOC100146098, LOC123061368, LOC123070014

Solute transport > primary active transport > V-type ATPase complex > membrane V0 subcomplex > subunit e (2):
- LOC123088241 (V-type proton ATPase subunit e1)
- LOC100192131 (V-type proton ATPase subunit e1)
